Arginine biosynthesis in Kineobactrum salinum M2

Genome GCF_010669285.1 (Gammaproteobacteria); 10 of 12 orthologous groups present.

- ArgA, N-acetylglutamate synthase (COG1246; EC 2.3.1.1): G3T16_RS04935 (WP_197911911.1, 161 aa), G3T16_RS09990 (WP_163495094.1, 436 aa), G3T16_RS16360 (WP_163496167.1, 144 aa)
  L-glutamate + acetyl-CoA = N-acetyl-L-glutamate + CoA + H(+)
- ArgB, N-acetylglutamate kinase (COG0548; EC 2.7.2.8): G3T16_RS09165 (WP_163494837.1, 300 aa), G3T16_RS09990 (WP_163495094.1, 436 aa)
  N-acetyl-L-glutamate + ATP = N-acetyl-L-glutamyl 5-phosphate + ADP
- ArgC, N-acetyl-gamma-glutamylphosphate reductase (COG0002; EC 1.2.1.38): G3T16_RS11865 (WP_163495448.1, 343 aa)
  N-acetyl-L-glutamate 5-semialdehyde + phosphate + NADP(+) = N-acetyl-L-glutamyl 5-phosphate + NADPH + H(+)
- ArgD, Acetylornithine aminotransferase (COG0160; EC 2.6.1.11): G3T16_RS02950 (WP_163493758.1, 444 aa), G3T16_RS22355 (WP_269473262.1, 228 aa)
  N(2)-acetyl-L-ornithine + 2-oxoglutarate = N-acetyl-L-glutamate 5-semialdehyde + L-glutamate
- ArgD, Acetylornithine aminotransferase (COG4992; EC 2.6.1.11;EC 2.6.1.17): G3T16_RS07150 (WP_163497000.1, 384 aa)
  N(2)-acetyl-L-ornithine + 2-oxoglutarate = N-acetyl-L-glutamate 5-semialdehyde + L-glutamate; N-succinyl-(2S,6S)-2,6-diaminopimelate + 2-oxoglutarate = (S)-2-succinylamino-6-oxoheptanedioate + L-glutamate
- ArgE, Acetylornithine deacetylase (COG0624; EC 3.5.1.16): G3T16_RS05650 (WP_163494204.1, 394 aa), G3T16_RS09995 (WP_163495095.1, 383 aa), G3T16_RS10460 (WP_197911637.1, 476 aa), G3T16_RS11320 (WP_232059042.1, 467 aa), G3T16_RS14775 (WP_232059100.1, 392 aa), G3T16_RS16040 (WP_163496114.1, 377 aa)
  N(2)-acetyl-L-ornithine + H2O = L-ornithine + acetate
- CarB, Carbamoylphosphate synthase large subunit (COG0458; EC 6.3.5.5): G3T16_RS06015 (WP_163494267.1, 1073 aa)
  hydrogencarbonate + L-glutamine + 2 ATP + H2O = carbamoyl phosphate + L-glutamate + 2 ADP + phosphate + 2 H(+)
- ArgF, Ornithine carbamoyltransferase (COG0078; EC 2.1.3.3): G3T16_RS07155 (WP_163494451.1, 305 aa)
  carbamoyl phosphate + L-ornithine = L-citrulline + phosphate + H(+)
- ArgG, Argininosuccinate synthase (COG0137; EC 6.3.4.5): G3T16_RS04995 (WP_163494088.1, 406 aa)
  L-citrulline + L-aspartate + ATP = 2-(N(omega)-L-arginino)succinate + AMP + diphosphate + H(+)
- ArgH, Argininosuccinate lyase (COG0165; EC 4.3.2.1): G3T16_RS07420 (WP_163494497.1, 469 aa)
  2-(N(omega)-L-arginino)succinate = fumarate + L-arginine
Not found in this genome: ArgJ (COG1364), CarA (COG0505)
